Tricarboxylic acid cycle in Meridianimarinicoccus roseus

Class: Carbohydrate metabolism. Proteins placed by automatic annotation (unreviewed entries).

Sub-pathway: isocitrate from oxaloacetate
Step 1 of 2: citrate synthase (unknown stereospecificity) (EC 2.3.3.16); citrate (Si)-synthase (EC 2.3.3.1). Genes: gltA (DKT77_08815, A0A2V2LL36)
  oxaloacetate + acetyl-CoA + H2O = citrate + CoA + H(+) [RHEA:16845]
Step 2 of 2: aconitate hydratase (EC 4.2.1.3); 2-methylisocitrate dehydratase (EC 4.2.1.99). Genes: acnA (DKT77_08080, A0A2V2LN64)
  citrate = D-threo-isocitrate [RHEA:10336]
  (2S,3R)-3-hydroxybutane-1,2,3-tricarboxylate = 2-methyl-cis-aconitate + H2O [RHEA:17941]

Sub-pathway: succinate from succinyl-CoA (ligase route)
Step 1 of 1: succinate--CoA ligase (ADP-forming) (EC 6.2.1.5); succinate--CoA ligase (GDP-forming) (EC 6.2.1.4). Genes: sucD (DKT77_17560, A0A2V2L7N6), sucD (DKT77_00550, A0A2V2LK59)
  succinate + ATP + CoA = succinyl-CoA + ADP + phosphate [RHEA:17661]
  GTP + succinate + CoA = succinyl-CoA + GDP + phosphate [RHEA:22120]
Step 1 of 1: succinate--CoA ligase (ADP-forming) (EC 6.2.1.5); succinate--CoA ligase (GDP-forming) (EC 6.2.1.4); malate--CoA ligase (EC 6.2.1.9). Genes: sucC (DKT77_17565, A0A2V2LC99), sucC (DKT77_00555, A0A2V2LHT4)
  succinate + ATP + CoA = succinyl-CoA + ADP + phosphate [RHEA:17661]
  GTP + succinate + CoA = succinyl-CoA + GDP + phosphate [RHEA:22120]
  (S)-malate + ATP + CoA = (S)-malyl-CoA + ADP + phosphate [RHEA:26193]

Sub-pathway: fumarate from succinate (eukaryal route)
Step 1 of 1: succinate dehydrogenase (EC 1.3.5.1). Genes: DKT77_17620 (A0A2V2L7T5), DKT77_17625 (A0A2V2LHM6)
  a quinone + succinate = fumarate + a quinol [RHEA:40523]

Sub-pathway: (S)-malate from fumarate
Step 1 of 1: fumarate hydratase (EC 4.2.1.2). Genes: fumC (DKT77_08310, A0A2V2LG99)
  (S)-malate = fumarate + H2O [RHEA:12460]

Not placed at a step:
Other members. Genes: sdhD (DKT77_17615, A0A2V2LCA8)
